GMP biosynthesis via salvage pathway in Lactiplantibacillus garii

Class: Purine metabolism. Proteins placed by automatic annotation (unreviewed entries).

Sub-pathway: GMP from guanine
Step 1 of 1: hypoxanthine phosphoribosyltransferase (EC 2.4.2.8). Genes: hpt (D1831_07755, A0A426D6S3)
  IMP + diphosphate = hypoxanthine + 5-phospho-alpha-D-ribose 1-diphosphate [RHEA:17973]
  GMP + diphosphate = guanine + 5-phospho-alpha-D-ribose 1-diphosphate [RHEA:25424]
